Regulon: Araha.0572s0004 targets
Species: Arabidopsis halleri
Database: PlantRegMap
Method: promoter scan with the factor's binding motif, no further support

Genes with the motif in their promoter (957):
Araha.0018s0025, Araha.0022s0001, Araha.0028s0010, Araha.0028s0013, Araha.0049s0014, Araha.0098s0002, Araha.0276s0003, Araha.0303s0007, Araha.0303s0011, Araha.0305s0002, Araha.0321s0006, Araha.0321s0007, Araha.0367s0003, Araha.0368s0012, Araha.0386s0004, Araha.0391s0017, Araha.0395s0008, Araha.0395s0009, Araha.0408s0004, Araha.0443s0007, Araha.0482s0001, Araha.0482s0002, Araha.0501s0003, Araha.0501s0004, Araha.0513s0004,
Araha.0525s0001, Araha.0529s0013, Araha.0550s0036, Araha.0550s0050, Araha.0569s0005, Araha.0579s0001, Araha.0632s0007, Araha.0650s0020, Araha.0650s0024, Araha.0656s0017, Araha.0661s0002, Araha.0661s0012, Araha.0665s0003, Araha.0684s0002, Araha.0687s0003, Araha.0709s0002, Araha.0709s0008, Araha.0746s0003, Araha.0765s0006, Araha.0765s0008, Araha.0802s0001, Araha.0863s0004, Araha.0881s0002, Araha.0881s0017, Araha.0889s0002,
Araha.0897s0006, Araha.0948s0008, Araha.10017s0003, Araha.10079s0003, Araha.10122s0002, Araha.10139s0005, Araha.10203s0009, Araha.10219s0010, Araha.10262s0004, Araha.10294s0003, Araha.10294s0031, Araha.10304s0006, Araha.10341s0001, Araha.10371s0010, Araha.10425s0001, Araha.10499s0006, Araha.10539s0003, Araha.10590s0006, Araha.10616s0003, Araha.10656s0007, Araha.10656s0008, Araha.10763s0002, Araha.10766s0010, Araha.10772s0009, Araha.10781s0001,
Araha.10789s0011, Araha.1084s0036, Araha.1084s0055, Araha.1089s0008, Araha.10973s0007, Araha.1101s0009, Araha.11084s0002, Araha.11116s0003, Araha.11127s0003, Araha.11127s0004, Araha.11201s0002, Araha.1122s0014, Araha.11242s0008, Araha.11265s0006, Araha.11325s0007, Araha.11357s0001, Araha.11372s0009, Araha.11372s0010, Araha.1138s0023, Araha.1138s0024, Araha.1138s0032, Araha.1141s0001, Araha.11496s0001, Araha.11513s0001, Araha.11523s0009,
Araha.1153s0007, Araha.11551s0015, Araha.11551s0016, Araha.1164s0003, Araha.11658s0006, Araha.11664s0008, Araha.11688s0001, Araha.11754s0001, Araha.11756s0113, Araha.11756s0310, Araha.11756s0415, Araha.11756s0416, Araha.11756s0417, Araha.11782s0003, Araha.11782s0004, Araha.11782s0005, Araha.11900s0007, Araha.11949s0004, Araha.1197s0005, Araha.12072s0003, Araha.12073s0005, Araha.12090s0005, Araha.12125s0001, Araha.12146s0002, Araha.12168s0004,
Araha.12210s0009, Araha.12210s0012, Araha.12255s0001, Araha.12263s0003, Araha.12291s0003, Araha.12428s0010, Araha.12428s0016, Araha.1252s0016, Araha.12575s0002, Araha.1264s0005, Araha.12661s0005, Araha.12661s0006, Araha.12666s0008, Araha.12691s0004, Araha.1272s0002, Araha.12732s0002, Araha.12732s0020, Araha.12744s0001, Araha.12793s0001, Araha.12798s0019, Araha.12817s0007, Araha.12824s0005, Araha.12824s0006, Araha.12834s0003, Araha.12871s0001,
Araha.13044s0001, Araha.13048s0006, Araha.1304s0013, Araha.13116s0006, Araha.1311s0001, Araha.13125s0003, Araha.13178s0014, Araha.13184s0017, Araha.1323s0015, Araha.1325s0004, Araha.13291s0002, Araha.13360s0006, Araha.13428s0002, Araha.13659s0001, Araha.13660s0003, Araha.13672s0010, Araha.13672s0014, Araha.13676s0002, Araha.1373s0011, Araha.1382s0001, Araha.13863s0006, Araha.14034s0008, Araha.14073s0002, Araha.1407s0022, Araha.1407s0048,
Araha.14084s0002, Araha.14121s0001, Araha.14169s0019, Araha.1420s0017, Araha.14231s0006, Araha.14256s0002, Araha.14261s0001, Araha.14295s0001, Araha.14319s0005, Araha.14319s0006, Araha.14319s0008, Araha.14366s0007, Araha.14419s0001, Araha.14454s0002, Araha.1445s0002, Araha.14605s0001, Araha.14645s0001, Araha.14723s0003, Araha.14782s0003, Araha.14803s0003, Araha.14813s0009, Araha.14813s0016, Araha.14819s0003, Araha.1482s0005, Araha.14840s0004,
Araha.14871s0002, Araha.14898s0003, Araha.14933s0006, Araha.14972s0003, Araha.15021s0002, Araha.15123s0001, Araha.15123s0003, Araha.15205s0002, Araha.15345s0002, Araha.15352s0006, Araha.15388s0005, Araha.1545s0007, Araha.15529s0001, Araha.1554s0001, Araha.15560s0005, Araha.15626s0002, Araha.15627s0001, Araha.15627s0009, Araha.15627s0018, Araha.15627s0024, Araha.15627s0025, Araha.15719s0004, Araha.15729s0001, Araha.15831s0002, Araha.15831s0003,
Araha.15870s0003, Araha.15883s0001, Araha.1589s0001, Araha.1589s0002, Araha.15942s0001, Araha.15953s0003, Araha.15973s0001, Araha.1597s0001, Araha.15988s0001, Araha.16057s0005, Araha.1610s0023, Araha.16118s0004, Araha.1612s0006, Araha.1612s0013, Araha.1612s0018, Araha.1612s0028, Araha.16136s0002, Araha.1623s0009, Araha.16265s0003, Araha.16313s0002, Araha.1635s0002, Araha.16400s0009, Araha.16400s0010, Araha.1644s0004, Araha.16481s0001,
Araha.16481s0002, Araha.16525s0003, Araha.16573s0002, Araha.16619s0002, Araha.16719s0001, Araha.16722s0001, Araha.16782s0002, Araha.16798s0003, Araha.16829s0003, Araha.1682s0009, Araha.16849s0003, Araha.16874s0003, Araha.16923s0001, Araha.17027s0002, Araha.17080s0003, Araha.17080s0011, Araha.17080s0013, Araha.1718s0002, Araha.17267s0002, Araha.17303s0002, Araha.17306s0004, Araha.1733s0001, Araha.1735s0005, Araha.17360s0001, Araha.17390s0004,
Araha.17424s0001, Araha.17434s0001, Araha.17454s0002, Araha.17454s0003, Araha.17470s0017, Araha.17573s0003, Araha.17613s0001, Araha.17647s0002, Araha.17796s0001, Araha.17825s0003, Araha.1782s0002, Araha.17874s0003, Araha.17879s0005, Araha.17879s0006, Araha.17962s0008, Araha.18038s0001, Araha.18075s0004, Araha.18158s0003, Araha.1819s0002, Araha.18276s0002, Araha.18278s0001, Araha.18278s0009, Araha.18315s0002, Araha.18319s0012, Araha.1831s0001,
Araha.1832s0001, Araha.18407s0001, Araha.18435s0001, Araha.18444s0008, Araha.18448s0004, Araha.18456s0003, Araha.18459s0008, Araha.18459s0016, Araha.18459s0022, Araha.18479s0008, Araha.18479s0010, Araha.1852s0003, Araha.18545s0006, Araha.18658s0002, Araha.18658s0003, Araha.18658s0004, Araha.1865s0007, Araha.1865s0008, Araha.18696s0001, Araha.18696s0002, Araha.18775s0001, Araha.18825s0002, Araha.18842s0005, Araha.18890s0007, Araha.18894s0005,
Araha.18894s0006, Araha.18909s0002, Araha.18937s0002, Araha.1893s0002, Araha.1906s0017, Araha.19087s0004, Araha.19195s0001, Araha.19287s0004, Araha.1932s0002, Araha.19350s0012, Araha.19350s0013, Araha.19413s0007, Araha.19554s0001, Araha.19559s0002, Araha.1971s0002, Araha.19779s0002, Araha.19790s0007, Araha.19845s0003, Araha.19845s0009, Araha.19845s0010, Araha.1995s0001, Araha.20058s0003, Araha.20098s0001, Araha.2017s0001, Araha.20298s0001,
Araha.2031s0004, Araha.20369s0002, Araha.20369s0003, Araha.20436s0006, Araha.20460s0002, Araha.20758s0003, Araha.20846s0011, Araha.2099s0013, Araha.21010s0004, Araha.21141s0002, Araha.21176s0005, Araha.21185s0003, Araha.2124s0006, Araha.2133s0002, Araha.21360s0002, Araha.21360s0004, Araha.21381s0002, Araha.2148s0003, Araha.21527s0003, Araha.2152s0012, Araha.21831s0001, Araha.21866s0003, Araha.21866s0004, Araha.21886s0001, Araha.2190s0004,
Araha.21982s0001, Araha.21983s0003, Araha.2210s0023, Araha.22119s0003, Araha.2214s0001, Araha.2214s0021, Araha.22287s0008, Araha.22287s0009, Araha.22300s0002, Araha.22349s0002, Araha.22349s0005, Araha.22350s0003, Araha.22411s0001, Araha.22473s0001, Araha.22556s0006, Araha.22650s0008, Araha.22723s0001, Araha.22779s0004, Araha.2292s0010, Araha.22931s0001, Araha.2296s0006, Araha.2301s0001, Araha.2310s0020, Araha.23208s0011, Araha.2321s0005,
Araha.23511s0001, Araha.23599s0007, Araha.23617s0001, Araha.23752s0008, Araha.23762s0002, Araha.23762s0003, Araha.2389s0023, Araha.2389s0027, Araha.24002s0001, Araha.24059s0001, Araha.24076s0001, Araha.24076s0003, Araha.24158s0008, Araha.2415s0005, Araha.24175s0001, Araha.24211s0001, Araha.24257s0004, Araha.24257s0005, Araha.24282s0001, Araha.24336s0001, Araha.24446s0002, Araha.2449s0012, Araha.24506s0007, Araha.2459s0007, Araha.24650s0006,
Araha.2474s0008, Araha.2474s0030, Araha.24867s0003, Araha.2490s0009, Araha.24955s0001, Araha.25042s0001, Araha.2504s0013, Araha.2504s0015, Araha.2504s0016, Araha.2506s0009, Araha.25089s0009, Araha.2511s0002, Araha.25327s0005, Araha.25486s0002, Araha.25486s0003, Araha.25593s0003, Araha.2561s0013, Araha.25676s0010, Araha.25787s0001, Araha.25827s0001, Araha.25827s0003, Araha.2594s0008, Araha.25978s0004, Araha.2597s0010, Araha.2597s0015,
Araha.26185s0001, Araha.26186s0006, Araha.26207s0001, Araha.26329s0002, Araha.26377s0001, Araha.2637s0013, Araha.26508s0001, Araha.26667s0004, Araha.26713s0005, Araha.26860s0002, Araha.26860s0005, Araha.2687s0003, Araha.2687s0010, Araha.2687s0011, Araha.27014s0002, Araha.27014s0003, Araha.27017s0001, Araha.27115s0001, Araha.27173s0006, Araha.27186s0002, Araha.27209s0001, Araha.2722s0010, Araha.27335s0001, Araha.27339s0001, Araha.27367s0001,
Araha.27426s0002, Araha.2749s0002, Araha.27530s0002, Araha.27544s0005, Araha.2763s0001, Araha.27646s0003, Araha.27670s0001, Araha.2773s0015, Araha.27797s0006, Araha.27810s0001, Araha.27810s0003, Araha.27825s0002, Araha.2788s0005, Araha.27964s0003, Araha.28134s0001, Araha.28134s0003, Araha.2816s0005, Araha.2817s0003, Araha.2822s0003, Araha.28272s0006, Araha.28316s0002, Araha.28327s0003, Araha.28382s0002, Araha.2847s0002, Araha.28487s0002,
Araha.28654s0001, Araha.2867s0009, Araha.28698s0002, Araha.28706s0002, Araha.2888s0002, Araha.28937s0001, Araha.28977s0002, Araha.2901s0008, Araha.29107s0001, Araha.29195s0001, Araha.29284s0008, Araha.29284s0010, Araha.2933s0007, Araha.29374s0002, Araha.29531s0010, Araha.29546s0005, Araha.2965s0006, Araha.29736s0001, Araha.29736s0002, Araha.30054s0001, Araha.30133s0003, Araha.30207s0001, Araha.30213s0001, Araha.3034s0013, Araha.3034s0035,
Araha.3067s0005, Araha.30680s0008, Araha.30680s0009, Araha.30686s0001, Araha.3072s0002, Araha.30744s0001, Araha.3093s0008, Araha.3093s0020, Araha.3105s0046, Araha.3105s0049, Araha.3105s0053, Araha.3111s0001, Araha.3111s0002, Araha.3111s0011, Araha.3112s0007, Araha.31151s0002, Araha.3124s0001, Araha.3144s0001, Araha.3147s0001, Araha.3147s0003, Araha.3147s0013, Araha.31673s0012, Araha.31673s0016, Araha.31732s0002, Araha.3182s0001,
Araha.3199s0012, Araha.3199s0020, Araha.3199s0022, Araha.32030s0002, Araha.3205s0006, Araha.3205s0028, Araha.3206s0003, Araha.3224s0004, Araha.3224s0011, Araha.3224s0012, Araha.3233s0002, Araha.32383s0002, Araha.3273s0001, Araha.3284s0010, Araha.3284s0018, Araha.3284s0020, Araha.32879s0001, Araha.33049s0011, Araha.33118s0001, Araha.33192s0001, Araha.33275s0001, Araha.33297s0001, Araha.33550s0003, Araha.3358s0010, Araha.33603s0001,
Araha.3362s0012, Araha.3365s0001, Araha.3365s0009, Araha.3365s0014, Araha.3365s0017, Araha.3367s0001, Araha.3367s0002, Araha.33702s0001, Araha.3403s0024, Araha.34053s0001, Araha.3425s0001, Araha.3425s0002, Araha.34277s0001, Araha.3437s0002, Araha.34438s0005, Araha.34599s0002, Araha.34644s0001, Araha.34716s0001, Araha.34731s0001, Araha.3499s0007, Araha.35000s0002, Araha.35276s0007, Araha.35435s0001, Araha.35441s0001, Araha.3550s0004,
Araha.35560s0001, Araha.35607s0008, Araha.35673s0002, Araha.35673s0003, Araha.35673s0004, Araha.35673s0005, Araha.3578s0008, Araha.35944s0002, Araha.3597s0017, Araha.36085s0001, Araha.3616s0001, Araha.36252s0001, Araha.36378s0001, Araha.36385s0001, Araha.36389s0002, Araha.3644s0001, Araha.36593s0001, Araha.36709s0003, Araha.3696s0003, Araha.3696s0020, Araha.37000s0001, Araha.37046s0001, Araha.3706s0003, Araha.3727s0002, Araha.37462s0001,
Araha.37876s0002, Araha.37983s0002, Araha.38043s0002, Araha.3806s0003, Araha.3806s0005, Araha.38280s0001, Araha.38345s0001, Araha.3842s0002, Araha.3842s0004, Araha.38479s0002, Araha.38479s0009, Araha.3864s0007, Araha.3864s0008, Araha.38956s0002, Araha.3916s0006, Araha.39200s0002, Araha.39256s0001, Araha.39622s0001, Araha.3975s0004, Araha.40010s0002, Araha.4010s0003, Araha.4024s0015, Araha.4024s0016, Araha.40357s0004, Araha.4051s0004,
Araha.4056s0023, Araha.40600s0003, Araha.4092s0021, Araha.4092s0023, Araha.41179s0003, Araha.41344s0001, Araha.41373s0003, Araha.41597s0003, Araha.41843s0002, Araha.4185s0002, Araha.4185s0003, Araha.4203s0004, Araha.42099s0001, Araha.42225s0001, Araha.4229s0015, Araha.42375s0001, Araha.4249s0015, Araha.42538s0001, Araha.42552s0001, Araha.42648s0001, Araha.42648s0002, Araha.4281s0001, Araha.42864s0002, Araha.43003s0001, Araha.4309s0001,
Araha.4309s0002, Araha.4309s0009, Araha.43573s0001, Araha.43843s0003, Araha.44080s0002, Araha.44180s0001, Araha.4425s0012, Araha.4425s0013, Araha.4429s0001, Araha.4429s0004, Araha.4429s0005, Araha.4433s0004, Araha.4433s0006, Araha.4449s0002, Araha.44556s0003, Araha.4507s0020, Araha.45099s0001, Araha.45242s0001, Araha.45364s0001, Araha.4536s0006, Araha.4538s0014, Araha.45701s0001, Araha.4582s0002, Araha.45956s0001, Araha.45976s0002,
Araha.46068s0002, Araha.46337s0001, Araha.46505s0001, Araha.4660s0003, Araha.4660s0004, Araha.46683s0001, Araha.4704s0002, Araha.4706s0026, Araha.4706s0027, Araha.4729s0006, Araha.47465s0001, Araha.4747s0017, Araha.4753s0003, Araha.47651s0003, Araha.47708s0006, Araha.4802s0005, Araha.48111s0001, Araha.4820s0009, Araha.4820s0018, Araha.48421s0001, Araha.4847s0005, Araha.4857s0001, Araha.4860s0014, Araha.48675s0015, Araha.4881s0003,
Araha.4881s0017, Araha.4882s0001, Araha.48848s0001, Araha.49774s0001, Araha.49879s0018, Araha.49920s0001, Araha.5004s0002, Araha.5004s0007, Araha.5006s0007, Araha.5006s0008, Araha.50307s0002, Araha.5052s0006, Araha.5054s0002, Araha.50723s0001, Araha.5078s0002, Araha.5092s0007, Araha.51008s0001, Araha.5101s0003, Araha.5134s0001, Araha.5144s0005, Araha.51494s0006, Araha.51549s0001, Araha.51944s0001, Araha.52558s0002, Araha.5259s0006,
Araha.5271s0004, Araha.52896s0001, Araha.52913s0001, Araha.53282s0001, Araha.5348s0018, Araha.5353s0002, Araha.5353s0004, Araha.5354s0003, Araha.5366s0014, Araha.53888s0002, Araha.54171s0002, Araha.54322s0002, Araha.5436s0002, Araha.54390s0002, Araha.54570s0001, Araha.54571s0002, Araha.54975s0001, Araha.5499s0001, Araha.5526s0005, Araha.55561s0001, Araha.55613s0001, Araha.55902s0001, Araha.5607s0001, Araha.5618s0005, Araha.56292s0001,
Araha.5635s0004, Araha.56367s0003, Araha.56374s0002, Araha.5644s0009, Araha.56555s0001, Araha.5658s0002, Araha.5658s0008, Araha.5680s0001, Araha.56816s0002, Araha.56939s0001, Araha.57029s0002, Araha.57029s0003, Araha.5712s0001, Araha.57301s0001, Araha.57496s0003, Araha.57496s0004, Araha.5749s0004, Araha.5765s0002, Araha.5777s0004, Araha.57849s0001, Araha.5796s0002, Araha.5821s0008, Araha.5843s0005, Araha.5854s0009, Araha.5855s0004,
Araha.5856s0011, Araha.58605s0001, Araha.59103s0003, Araha.5953s0004, Araha.59708s0001, Araha.5983s0001, Araha.60019s0001, Araha.6004s0001, Araha.60175s0003, Araha.6032s0003, Araha.6052s0005, Araha.6095s0004, Araha.61402s0001, Araha.6152s0004, Araha.61611s0001, Araha.6161s0001, Araha.61662s0001, Araha.6205s0001, Araha.6213s0001, Araha.62479s0001, Araha.6249s0002, Araha.6282s0002, Araha.6310s0006, Araha.6310s0008, Araha.63232s0001,
Araha.6334s0002, Araha.6334s0005, Araha.63487s0002, Araha.63600s0001, Araha.6365s0002, Araha.6396s0005, Araha.64107s0001, Araha.6424s0013, Araha.64546s0001, Araha.64645s0001, Araha.6467s0017, Araha.6538s0007, Araha.65472s0001, Araha.65472s0002, Araha.6547s0002, Araha.65638s0001, Araha.65654s0003, Araha.6699s0005, Araha.6699s0007, Araha.6740s0006, Araha.67621s0002, Araha.6780s0003, Araha.6793s0002, Araha.6793s0003, Araha.67943s0001,
Araha.68009s0001, Araha.6834s0001, Araha.6837s0003, Araha.6837s0005, Araha.6872s0009, Araha.68809s0001, Araha.68811s0001, Araha.69061s0001, Araha.69271s0001, Araha.6928s0003, Araha.6929s0001, Araha.6970s0006, Araha.6970s0010, Araha.6970s0015, Araha.70558s0001, Araha.71256s0001, Araha.7166s0008, Araha.7188s0009, Araha.7206s0003, Araha.72070s0001, Araha.7254s0003, Araha.72823s0001, Araha.7329s0003, Araha.7337s0001, Araha.7389s0001,
Araha.7394s0002, Araha.7402s0001, Araha.7517s0008, Araha.7517s0013, Araha.7528s0002, Araha.7539s0001, Araha.7580s0001, Araha.7612s0018, Araha.7621s0001, Araha.7640s0008, Araha.7640s0009, Araha.7652s0001, Araha.7679s0001, Araha.7747s0009, Araha.7761s0002, Araha.7784s0001, Araha.7802s0004, Araha.7802s0014, Araha.7837s0017, Araha.7900s0001, Araha.7955s0008, Araha.7961s0002, Araha.7989s0008, Araha.8008s0004, Araha.8008s0006,
Araha.8056s0002, Araha.8056s0003, Araha.8074s0002, Araha.8095s0004, Araha.8175s0013, Araha.8200s0004, Araha.8220s0004, Araha.8306s0012, Araha.8439s0003, Araha.8450s0001, Araha.8477s0001, Araha.8488s0008, Araha.8590s0001, Araha.8600s0005, Araha.8600s0006, Araha.8614s0010, Araha.8678s0005, Araha.8678s0006, Araha.8703s0009, Araha.8789s0003, Araha.8800s0004, Araha.8802s0001, Araha.8819s0025, Araha.8824s0005, Araha.8830s0008,
Araha.8907s0001, Araha.8952s0005, Araha.8967s0006, Araha.9057s0002, Araha.9059s0005, Araha.9089s0004, Araha.9110s0003, Araha.9126s0002, Araha.9128s0002, Araha.9197s0001, Araha.9214s0002, Araha.9216s0003, Araha.9285s0001, Araha.9315s0003, Araha.9364s0002, Araha.9424s0003, Araha.9424s0005, Araha.9424s0006, Araha.9459s0001, Araha.9570s0010, Araha.9570s0015, Araha.9616s0001, Araha.9617s0010, Araha.9642s0002, Araha.9672s0003,
Araha.9672s0004, Araha.9694s0001, Araha.9743s0007, Araha.9751s0002, Araha.9819s0003, Araha.9852s0007, Araha.9925s0004
